Organism: Phyllobacterium bourgognense. Proteins placed by automatic annotation (unreviewed entries).

Sub-pathway: L-cysteine from L-serine
Step 1 of 2: serine O-acetyltransferase (EC 2.3.1.30). Genes: C7476_10546 (A0A368YTP3)
  L-serine + acetyl-CoA = O-acetyl-L-serine + CoA [RHEA:24560]

Pathway: L-cysteine biosynthesis (amino-acid biosynthesis) in Phyllobacterium bourgognense.
